Pentose phosphate pathway - Pyrobaculum islandicum
KEGG pathway pis00030
Organism: Pyrobaculum islandicum (Prokaryotes > Archaea > Thermoproteota > Pyrobaculum)
Projected from a reference pathway through KEGG orthologs, so not all of it need apply to this organism.
Class: Metabolism > Carbohydrate metabolism

The pentose phosphate pathway is a process of glucose turnover that produces NADPH as reducing equivalents and pentoses as essential parts of nucleotides. There are two different phases in the pathway. One is irreversible oxidative phase in which glucose-6P is converted to ribulose-5P by oxidative decarboxylation, and NADPH is generated. The other is reversible non-oxidative phase in which phosphorylated sugars are interconverted to generate xylulose-5P, ribulose-5P, and ribose-5P. Phosphoribosyl pyrophosphate (PRPP) formed from ribose-5P is an activated compound used in the biosynthesis of histidine and purine/pyrimidine nucleotides. This pathway map also shows the Entner-Doudoroff pathway where 6-P-gluconate is dehydrated and then cleaved into pyruvate and glyceraldehyde-3P.

Pentose phosphate pathway, archaea, fructose-6P => ribose-5P (module M00580, complete in this genome)
(1) D-Fructose 6-phosphate <=> D-arabino-Hex-3-ulose 6-phosphate. D-arabino-Hex-3-ulose 6-phosphate <=> D-Fructose 6-phosphate (R05339, EC 5.3.1.27). Catalysed by 6-phospho-3-hexuloisomerase: Pisl_1579.
(2) D-arabino-Hex-3-ulose 6-phosphate <=> D-Ribulose 5-phosphate. D-Ribulose 5-phosphate + Formaldehyde <=> D-arabino-Hex-3-ulose 6-phosphate (R05338, EC 4.1.2.43). Catalysed by 3-hexulose-6-phosphate synthase: Pisl_1686.
(3) D-Ribulose 5-phosphate <=> D-Ribose 5-phosphate. D-Ribose 5-phosphate <=> D-Ribulose 5-phosphate (R01056, EC 5.3.1.6). Catalysed by ribose 5-phosphate isomerase A: Pisl_1200.

Pentose phosphate pathway, non-oxidative phase, fructose-6P => ribose-5P (module M00007, partly present)
(1) D-Fructose 6-phosphate + D-Glyceraldehyde 3-phosphate <=> D-Erythrose 4-phosphate + D-Xylulose 5-phosphate (R01067, EC 2.2.1.1). Catalysed by transketolase: Pisl_1775, Pisl_1776.
(2) D-Erythrose 4-phosphate + D-Fructose 6-phosphate <=> Sedoheptulose 7-phosphate + D-Glyceraldehyde 3-phosphate. Reaction R08575. No gene is listed for this step.
(3) Sedoheptulose 7-phosphate + D-Glyceraldehyde 3-phosphate <=> D-Ribose 5-phosphate + D-Xylulose 5-phosphate (R01641, EC 2.2.1.1). Catalysed by transketolase: Pisl_1775, Pisl_1776.
(4) D-Xylulose 5-phosphate <=> D-Ribulose 5-phosphate. Reaction R01529. No gene is listed for this step.
(5) D-Ribulose 5-phosphate <=> D-Ribose 5-phosphate. Reaction R01056 (Pisl_1200), as in step 3 of module M00580.

Further reactions
  D-Fructose 6-phosphate <=> alpha-D-Glucose 6-phosphate. alpha-D-Glucose 6-phosphate <=> D-Fructose 6-phosphate (R13199, EC 5.3.1.9). Catalysed by glucose/mannose-6-phosphate isomerase: Pisl_1645.
  alpha-D-Glucose 6-phosphate <=> beta-D-Glucose 6-phosphate (R02739, EC 5.3.1.9). Catalysed by glucose/mannose-6-phosphate isomerase: Pisl_1645.
  D-Fructose 1,6-bisphosphate <=> D-Glyceraldehyde 3-phosphate. D-Fructose 1,6-bisphosphate <=> Glycerone phosphate + D-Glyceraldehyde 3-phosphate (R01068, EC 4.1.2.13). Catalysed by fructose 1,6-bisphosphate aldolase/phosphatase: Pisl_1181.
  D-Ribose 5-phosphate <=> 5-Phospho-alpha-D-ribose 1-diphosphate. ATP + D-Ribose 5-phosphate <=> AMP + 5-Phospho-alpha-D-ribose 1-diphosphate (R01049, EC 2.7.6.1). Catalysed by ribose-phosphate pyrophosphokinase: Pisl_0380.
  D-Glyceraldehyde => D-Glycerate. D-Glyceraldehyde + H2O + Oxidized ferredoxin <=> D-Glycerate + H+ + Reduced ferredoxin (R08571, EC 1.2.7.5). Catalysed by aldehyde:ferredoxin oxidoreductase: Pisl_0738, Pisl_0970.
  D-Fructose 1,6-bisphosphate => D-Fructose 6-phosphate. D-Fructose 1,6-bisphosphate + H2O <=> D-Fructose 6-phosphate + Orthophosphate (R00762, EC 3.1.3.11). Catalysed by fructose 1,6-bisphosphate aldolase/phosphatase: Pisl_1181.
  alpha-D-Glucose 6-phosphate <=> beta-D-Fructose 6-phosphate (R02740, EC 5.3.1.9). Catalysed by glucose/mannose-6-phosphate isomerase: Pisl_1645.
  2-Deoxy-D-ribose 5-phosphate <=> D-Glyceraldehyde 3-phosphate. 2-Deoxy-D-ribose 5-phosphate <=> D-Glyceraldehyde 3-phosphate + Acetaldehyde (R01066, EC 4.1.2.4). Catalysed by deoxyribose-phosphate aldolase: Pisl_1295.
  alpha-D-Ribose 1-phosphate => D-Ribose 1,5-bisphosphate. alpha-D-Ribose 1-phosphate + ATP <=> D-Ribose 1,5-bisphosphate + ADP (R13089, EC 2.7.1.239). Catalysed by alpha-D-ribose-1-phosphate 5-kinase (ATP): Pisl_1117.

Compounds on the reference map, across all species
Pyruvate; D-Glucose; D-Fructose 6-phosphate; D-Ribose 5-phosphate; D-Glyceraldehyde 3-phosphate; 5-Phospho-alpha-D-ribose 1-diphosphate; D-Ribose; 3-Phospho-D-glycerate; D-Glucono-1,5-lactone; D-Ribulose 5-phosphate; 2-Dehydro-3-deoxy-D-gluconate; beta-D-Glucose; D-Xylulose 5-phosphate; D-Gluconic acid; D-Glycerate; D-Erythrose 4-phosphate; 6-Phospho-D-gluconate; D-Fructose 1,6-bisphosphate; D-Glyceraldehyde; alpha-D-Ribose 1-phosphate; 2-Phospho-D-glycerate; alpha-D-Glucose 6-phosphate; 2-Deoxy-D-ribose 1-phosphate; 2-Deoxy-D-ribose 5-phosphate; D-Ribose 1,5-bisphosphate; beta-D-Glucose 6-phosphate; D-Ribulose 1,5-bisphosphate; 6-Phospho-2-dehydro-D-gluconate; D-Glucono-1,5-lactone 6-phosphate; Deoxyribose; Sedoheptulose; 2-Amino-2-deoxy-D-gluconate; 2-Dehydro-3-deoxy-6-phospho-D-gluconate; Sedoheptulose 7-phosphate; D-arabino-Hex-3-ulose 6-phosphate; 2-Keto-D-gluconic acid; D-Glucosaminate-6-phosphate

Modules complete in this genome
  PRPP biosynthesis, ribose-5P => PRPP (M00005)
  Pentose phosphate pathway, archaea, fructose-6P => ribose-5P (M00580)

Related pathways
  Glycolysis / Gluconeogenesis; Pentose and glucuronate interconversions; Galactose metabolism; Purine metabolism; Pyrimidine metabolism; Histidine metabolism; Glyoxylate and dicarboxylate metabolism; Vitamin B6 metabolism
